FAD biosynthesis in Glaesserella australis

Class: Cofactor biosynthesis. Proteins placed by automatic annotation (unreviewed entries).

Sub-pathway: FAD from FMN
Step 1 of 1: FAD synthase (EC 2.7.7.2); riboflavin kinase (EC 2.7.1.26). Genes: C5N92_09930 (A0A328BXM4)
  FMN + ATP + H(+) = FAD + diphosphate [RHEA:17237]
  riboflavin + ATP = FMN + ADP + H(+) [RHEA:14357]
